Pentose phosphate pathway in Saccharopolyspora flava

Class: Carbohydrate degradation. Proteins placed by automatic annotation (unreviewed entries).

Sub-pathway: D-ribose 5-phosphate from D-ribulose 5-phosphate (non-oxidative stage)
Step 1 of 1: ribose-5-phosphate isomerase (EC 5.3.1.6). Genes: rpiA (SAMN05660874_05685, A0A1I6V7J3)
  aldehydo-D-ribose 5-phosphate = D-ribulose 5-phosphate [RHEA:14657]

Sub-pathway: D-glyceraldehyde 3-phosphate and beta-D-fructose 6-phosphate from D-ribose 5-phosphate and D-xylulose 5-phosphate (non-oxidative stage)
Step 2 of 3: transaldolase (EC 2.2.1.2). Genes: SAMN05660874_02691 (A0A1I6RWU6), SAMN05660874_05494 (A0A1I6V1R4)
  D-sedoheptulose 7-phosphate + D-glyceraldehyde 3-phosphate = D-erythrose 4-phosphate + beta-D-fructose 6-phosphate [RHEA:17053]

Sub-pathway: D-ribulose 5-phosphate from D-glucose 6-phosphate (oxidative stage)
Step 1 of 3: glucose-6-phosphate dehydrogenase (NADP(+)) (EC 1.1.1.49); glucose-6-phosphate dehydrogenase [NAD(P)(+)] (EC 1.1.1.363). Genes: zwf (SAMN05660874_05491, A0A1I6V0L8)
  D-glucose 6-phosphate + NADP(+) = 6-phospho-D-glucono-1,5-lactone + NADPH + H(+) [RHEA:15841]
Step 2 of 3: 6-phosphogluconolactonase (EC 3.1.1.31). Genes: pgl (SAMN05660874_05489, A0A1I6V130)
  6-phospho-D-glucono-1,5-lactone + H2O = 6-phospho-D-gluconate + H(+) [RHEA:12556]
Step 3 of 3: phosphogluconate dehydrogenase (NADP(+)-dependent, decarboxylating) (EC 1.1.1.44). Genes: SAMN05660874_02913 (A0A1I6S5Y0)
  6-phospho-D-gluconate + NADP(+) = D-ribulose 5-phosphate + CO2 + NADPH [RHEA:10116]

Not placed at a step:
Other members. Genes: SAMN05660874_03621 (A0A1I6T0S6), SAMN05660874_05493 (A0A1I6V124)
